MapMan bin: RNA processing > RNA modification > tRNA methylation > tRNA adenosine-methyltransferase (TRM13)
Species: Acer truncatum
Database: MapMan bin assignment (PLAZA 5.0)
Identifier: 16.5.7.12
Parent bin: RNA processing > RNA modification > tRNA methylation

Genes assigned to this bin (1):
- Atru.chr5.915
